Organism: Methanobrevibacter oralis. Proteins placed by automatic annotation (unreviewed entries).

Sub-pathway: L-ornithine and N-acetyl-L-glutamate from L-glutamate and N(2)-acetyl-L-ornithine (cyclic)
Step 1 of 1: glutamate N-acetyltransferase (EC 2.3.1.35). Genes: argJ (MBORA_16430, A0A165ZU61)
  N(2)-acetyl-L-ornithine + L-glutamate = N-acetyl-L-glutamate + L-ornithine [RHEA:15349]

Sub-pathway: N(2)-acetyl-L-ornithine from L-glutamate
Step 2 of 4: acetylglutamate kinase (EC 2.7.2.8). Genes: argB (MBORA_16640, A0A166C3U9)
  N-acetyl-L-glutamate + ATP = N-acetyl-L-glutamyl 5-phosphate + ADP [RHEA:14629]
Step 3 of 4: N-acetyl-gamma-glutamyl-phosphate reductase (EC 1.2.1.38). Genes: argC (MBORA_04990, A0A166BN56)
  N-acetyl-L-glutamate 5-semialdehyde + phosphate + NADP(+) = N-acetyl-L-glutamyl 5-phosphate + NADPH + H(+) [RHEA:21588]
Step 4 of 4: acetylornithine transaminase (EC 2.6.1.11). Genes: argD (MBORA_12910, A0A162FF82)
  N(2)-acetyl-L-ornithine + 2-oxoglutarate = N-acetyl-L-glutamate 5-semialdehyde + L-glutamate [RHEA:18049]

Sub-pathway: carbamoyl phosphate from bicarbonate
Step 1 of 1: carbamoyl-phosphate synthase (glutamine-hydrolyzing) (EC 6.3.5.5). Genes: carA (MBORA_11510, A0A166C985)
  hydrogencarbonate + L-glutamine + 2 ATP + H2O = carbamoyl phosphate + L-glutamate + 2 ADP + phosphate + 2 H(+) [RHEA:18633]
  L-glutamine + H2O = L-glutamate + NH4(+) [RHEA:15889]
Step 1 of 1: carbamoyl-phosphate synthase (glutamine-hydrolyzing) (EC 6.3.5.5); carbamoyl-phosphate synthase (ammonia) (EC 6.3.4.16). Genes: carB_1 (MBORA_11520, A0A166ARX4)
  hydrogencarbonate + L-glutamine + 2 ATP + H2O = carbamoyl phosphate + L-glutamate + 2 ADP + phosphate + 2 H(+) [RHEA:18633]
  hydrogencarbonate + NH4(+) + 2 ATP = carbamoyl phosphate + 2 ADP + phosphate + 2 H(+) [RHEA:18029]

Sub-pathway: L-arginine from L-ornithine and carbamoyl phosphate
Step 2 of 3: argininosuccinate synthase (EC 6.3.4.5). Genes: argG (MBORA_07150, A0A166BH45)
  L-citrulline + L-aspartate + ATP = 2-(N(omega)-L-arginino)succinate + AMP + diphosphate + H(+) [RHEA:10932]
Step 3 of 3: argininosuccinate lyase (EC 4.3.2.1). Genes: argH1 (MBORA_19740, A0A165YVA5)
  2-(N(omega)-L-arginino)succinate = fumarate + L-arginine [RHEA:24020]

Pathway: L-arginine biosynthesis (amino-acid biosynthesis) in Methanobrevibacter oralis.
